Aminoacyl-tRNA synthetases in Thioalkalivibrio nitratireducens DSM 14787

Genome GCF_000321415.2 (Gammaproteobacteria); 22 of 26 orthologous groups present.

- AlaS, Alanyl-tRNA synthetase (COG0013; EC 6.1.1.7): TVNIR_RS06835 (WP_015258261.1, 871 aa)
- ArgS, Arginyl-tRNA synthetase (COG0018; EC 6.1.1.19): TVNIR_RS16855 (WP_043739881.1, 586 aa)
- AspS, Aspartyl-tRNA synthetase (COG0173; EC 6.1.1.12): TVNIR_RS15980 (WP_043739847.1, 592 aa)
- CysS, Cysteinyl-tRNA synthetase (COG0215; EC 6.1.1.16): TVNIR_RS04120 (WP_015257717.1, 469 aa)
- GatA, Asp-tRNAAsn/Glu-tRNAGln amidotransferase A subunit or related amidase (COG0154; EC 6.3.5.7): TVNIR_RS12710 (WP_015259436.1, 484 aa)
- GatB, Asp-tRNAAsn/Glu-tRNAGln amidotransferase B subunit (COG0064): TVNIR_RS12705 (WP_015259435.1, 477 aa)
- GatC, Asp-tRNAAsn/Glu-tRNAGln amidotransferase C subunit (COG0721): TVNIR_RS12715 (WP_015259438.1, 95 aa)
- GlyS, Glycyl-tRNA synthetase beta subunit (COG0751; EC 6.1.1.14): TVNIR_RS17270 (WP_015260366.1, 693 aa)
- GlyQ, Glycyl-tRNA synthetase alpha subunit (COG0752; EC 6.1.1.14): TVNIR_RS17265 (WP_015260365.1, 304 aa)
- HisS, Histidyl-tRNA synthetase (COG0124; EC 6.1.1.21): TVNIR_RS04080 (WP_015257709.1, 424 aa)
- IleS, Isoleucyl-tRNA synthetase (COG0060; EC 6.1.1.5): TVNIR_RS00795 (WP_015257038.1, 945 aa)
- LeuS, Leucyl-tRNA synthetase (COG0495; EC 6.1.1.4): TVNIR_RS11890 (WP_015259283.1, 863 aa)
- LysU, Lysyl-tRNA synthetase (class II) (COG1190; EC 6.1.1.6): TVNIR_RS06745 (WP_043740330.1, 503 aa)
- MetG, Methionyl-tRNA synthetase (COG0143; EC 6.1.1.10): TVNIR_RS11190 (WP_015259136.1, 683 aa)
- PheS, Phenylalanyl-tRNA synthetase alpha subunit (COG0016; EC 6.1.1.20): TVNIR_RS10415 (WP_015258994.1, 342 aa)
- PheT, Phenylalanyl-tRNA synthetase beta subunit (COG0072; EC 6.1.1.20): TVNIR_RS10410 (WP_015258993.1, 787 aa)
- ProS, Prolyl-tRNA synthetase (COG0442; EC 6.1.1.15): TVNIR_RS16035 (WP_015260127.1, 572 aa)
- SerS, Seryl-tRNA synthetase (COG0172; EC 6.1.1.11): TVNIR_RS09980 (WP_015258909.1, 428 aa)
- TrpS, Tryptophanyl-tRNA synthetase (COG0180; EC 6.1.1.2): TVNIR_RS06700 (WP_083499384.1, 405 aa)
- TyrS, Tyrosyl-tRNA synthetase (COG0162; EC 6.1.1.1): TVNIR_RS16310 (WP_015260177.1, 399 aa)
- ThrS, Threonyl-tRNA synthetase (COG0441; EC 6.1.1.3): TVNIR_RS10435 (WP_015258997.1, 638 aa)
- ValS, Valyl-tRNA synthetase (COG0525; EC 6.1.1.9): TVNIR_RS15165 (WP_015259949.1, 921 aa)
Not found in this genome: AsnS (COG0017), GRS1 (COG0423), LysS (COG1384), SepRS (COG2024)
